Regulon: KN539685.1_FG007 targets
Species: Oryza longistaminata
Database: PlantRegMap
Method: promoter scan with the factor's binding motif, no further support

Genes with the motif in their promoter (168):
AMDW01019011.1_FG001 AMDW01026406.1_FG001 AMDW01031762.1_FG001 AMDW01032729.1_FG001 KN538682.1_FG183 KN538684.1_FG045 KN538686.1_FG169 KN538695.1_FG042 KN538696.1_FG001 KN538697.1_FG012 KN538699.1_FG073 KN538701.1_FG008 KN538701.1_FG014 KN538703.1_FG015 KN538703.1_FG095 KN538709.1_FG109 KN538719.1_FG018 KN538723.1_FG064 KN538724.1_FG054 KN538740.1_FG052 KN538746.1_FG010 KN538766.1_FG019 KN538768.1_FG012 KN538775.1_FG008 KN538777.1_FG020
KN538785.1_FG057 KN538798.1_FG002 KN538798.1_FG028 KN538806.1_FG016 KN538812.1_FG054 KN538819.1_FG054 KN538827.1_FG023 KN538833.1_FG064 KN538835.1_FG008 KN538843.1_FG001 KN538852.1_FG001 KN538860.1_FG005 KN538896.1_FG010 KN538899.1_FG001 KN538901.1_FG009 KN538923.1_FG012 KN538934.1_FG007 KN538954.1_FG006 KN538959.1_FG011 KN538980.1_FG007 KN538986.1_FG013 KN538987.1_FG015 KN538995.1_FG005 KN539014.1_FG005 KN539019.1_FG005
KN539051.1_FG007 KN539057.1_FG016 KN539062.1_FG005 KN539082.1_FG016 KN539088.1_FG002 KN539099.1_FG010 KN539100.1_FG015 KN539113.1_FG005 KN539122.1_FG007 KN539137.1_FG004 KN539169.1_FG013 KN539177.1_FG007 KN539207.1_FG004 KN539230.1_FG007 KN539259.1_FG007 KN539263.1_FG001 KN539283.1_FG009 KN539288.1_FG003 KN539304.1_FG001 KN539307.1_FG009 KN539318.1_FG008 KN539335.1_FG009 KN539336.1_FG008 KN539342.1_FG006 KN539359.1_FG007
KN539363.1_FG002 KN539374.1_FG011 KN539396.1_FG009 KN539398.1_FG008 KN539421.1_FG010 KN539427.1_FG003 KN539429.1_FG005 KN539430.1_FG008 KN539432.1_FG002 KN539451.1_FG010 KN539462.1_FG006 KN539471.1_FG002 KN539490.1_FG007 KN539492.1_FG001 KN539522.1_FG002 KN539529.1_FG009 KN539539.1_FG002 KN539549.1_FG004 KN539582.1_FG011 KN539620.1_FG005 KN539656.1_FG008 KN539683.1_FG002 KN539698.1_FG005 KN539732.1_FG005 KN539756.1_FG001
KN539792.1_FG005 KN539802.1_FG004 KN539859.1_FG004 KN539915.1_FG012 KN539918.1_FG006 KN539963.1_FG004 KN539992.1_FG006 KN540001.1_FG002 KN540067.1_FG006 KN540181.1_FG006 KN540186.1_FG006 KN540214.1_FG002 KN540271.1_FG001 KN540278.1_FG010 KN540280.1_FG006 KN540302.1_FG001 KN540303.1_FG003 KN540315.1_FG002 KN540323.1_FG001 KN540334.1_FG001 KN540345.1_FG007 KN540349.1_FG001 KN540368.1_FG004 KN540508.1_FG001 KN540531.1_FG003
KN540549.1_FG001 KN540550.1_FG004 KN540558.1_FG004 KN540561.1_FG004 KN540588.1_FG001 KN540641.1_FG001 KN540742.1_FG002 KN540747.1_FG003 KN540808.1_FG001 KN540888.1_FG002 KN540899.1_FG001 KN540909.1_FG007 KN540982.1_FG001 KN540985.1_FG003 KN541100.1_FG001 KN541177.1_FG001 KN541182.1_FG003 KN541195.1_FG006 KN541301.1_FG003 KN541313.1_FG001 KN541544.1_FG002 KN541556.1_FG003 KN541726.1_FG001 KN541740.1_FG002 KN541863.1_FG003
KN542085.1_FG002 KN542146.1_FG001 KN542342.1_FG001 KN542463.1_FG002 KN542719.1_FG001 KN542778.1_FG001 KN542789.1_FG002 KN542875.1_FG001 KN543142.1_FG001 KN543498.1_FG002 KN543610.1_FG001 KN543622.1_FG001 KN543635.1_FG001 KN543804.1_FG002 KN543908.1_FG001 KN544010.1_FG001 KN544531.1_FG001 KN547287.1_FG001
